CTP biosynthesis via de novo pathway in Paragemmobacter aquarius

Class: Pyrimidine metabolism. Proteins placed by automatic annotation (unreviewed entries).

Sub-pathway: UDP from UMP (UMPK route)
Step 1 of 1: UMP kinase (EC 2.7.4.22). Genes: pyrH (HYN69_09465, A0A2S0ULL9)
  UMP + ATP = UDP + ADP [RHEA:24400]

Sub-pathway: CTP from UDP
Step 2 of 2: CTP synthase (glutamine hydrolyzing) (EC 6.3.4.2). Genes: pyrG (HYN69_03855, A0A2S0UIZ9)
  UTP + L-glutamine + ATP + H2O = CTP + L-glutamate + ADP + phosphate + 2 H(+) [RHEA:26426]
  L-glutamine + H2O = L-glutamate + NH4(+) [RHEA:15889]
  UTP + NH4(+) + ATP = CTP + ADP + phosphate + 2 H(+) [RHEA:16597]
